Progressive trimming of alpha-1,2-linked mannose residues from Man9/8/7GlcNAc2 to produce Man5GlcNAc2

Organism: Dictyostelium discoideum
Source: Reactome R-DDI-964827; GO: Golgi apparatus N-glycan mannose trimming (GO:1904381)

Inferred computationally, by protein orthology, from the curated human pathway; names of forms and residue numbers follow that pathway's proteins.

References, PMID: 10915796

Parent pathway: N-glycan trimming and elongation in the cis-Golgi

Steps (the source gives no order):

1. Progressive trimming of alpha-1,2-linked mannose residues from Man8GlcNAc2 to produce Man5GlcNAc2
Reaction: (GlcNAc)2 (Man)8 glycans → 3 Man + (GlcNAc)2 (Man)5 (Asn)1
Compartment: Golgi lumen
Catalyst: MAN1A1/A2/C1 [Golgi membrane], mannosyl-oligosaccharide 1,2-alpha-mannosidase activity (EC 3.2.1.113)
Where:
  (GlcNAc)2 (Man)8 glycans = any of (GlcNAc)2 (Man)8b, (GlcNAc)2 (Man)8a, (GlcNAc)2 (Man)8c
  (GlcNAc)2 (Man)8b = N(4)-{alpha-D-Manp-(1->2)-alpha-D-Manp-(1->2)-alpha-D-Manp-(1->3)-[alpha-D-Manp-(1->3)-[alpha-D-Manp-(1->2)-alpha-D-Manp-(1->6)]-alpha-D-Manp-(1->6)]-beta-D-Manp-(1->4)-beta-D-GlcpNAc-(1->4)-beta-D-GlcpNAc}-Asn residue
  (GlcNAc)2 (Man)8a = N(4)-{alpha-D-Man-(1->2)-alpha-D-Man-(1->3)-[alpha-D-Man-(1->2)-alpha-D-Man-(1->3)-[alpha-D-Man-(1->2)-alpha-D-Man-(1->6)]-alpha-D-Man-(1->6)]-beta-D-Man-(1->4)-beta-D-GlcNAc-(1->4)-beta-D-GlcNAc}-Asn residue
  (GlcNAc)2 (Man)8c = N(4)-{alpha-D-Man-(1->2)-alpha-D-Man-(1->2)-alpha-D-Man-(1->3)-[alpha-D-Man-(1->6)-[alpha-D-Man-(1->2)-alpha-D-Man-(1->3)]-alpha-D-Man-(1->6)]-beta-D-Man-(1->4)-beta-D-GlcNAc-(1->4)-beta-D-GlcNAc}-Asn residue
  Man = D-mannopyranose
  (GlcNAc)2 (Man)5 (Asn)1 = N-{alpha-Man-(1->3)-[alpha-Man-(1->3)-[alpha-Man-(1->6)]-alpha-Man-(1->6)]-beta-Man-(1->4)-beta-GlcNAc-(1->4)-beta-GlcNac}-L-Asn residue
  MAN1A1/A2/C1 = any of MAN1A1 (DDB_G0284393), Homologues of MAN1A2, Homologues of MAN1C1
  Homologues of MAN1A2 = any of MAN1A2 (DDB_G0292918), MAN1A2 (DDB_G0284395), MAN1A2 (DDB_G0284393), MAN1A2 (DDB_G0284391), MAN1A2 (DDB_G0268754)
  Homologues of MAN1C1 = any of MAN1C1 (DDB_G0292918), MAN1C1 (DDB_G0284395), MAN1C1 (DDB_G0284393), MAN1C1 (DDB_G0284391), MAN1C1 (DDB_G0268754)
References, PMID: 10915796
Leads on, in another pathway, to: Addition of GlcNAc to the glycan on the A arm (in N-glycan trimming and elongation in the cis-Golgi)

2. Progressive trimming of alpha-1,2-linked mannose residues from Man9GlcNAc2 to produce Man5GlcNAc2
Reaction: (GlcNAc)2 (Man)9 → 4 Man + (GlcNAc)2 (Man)5 (Asn)1
Compartment: Golgi lumen
Catalyst: MAN1A1/A2/C1 [Golgi membrane], mannosyl-oligosaccharide 1,2-alpha-mannosidase activity (EC 3.2.1.113)
Where:
  (GlcNAc)2 (Man)9 = N-{alpha-Man-(1->3)-[alpha-Man-(1->2)-alpha-Man-(1->6)]-alpha-Man-(1->6)-[alpha-Man-(1->6)-[alpha-Man-(1->2)-alpha-Man-(1->2)]-alpha-Man-(1->3)]-beta-Man-(1->4)-beta-GlcnAc-(1->4)-beta-GlcNAc}-L-Asn residue
References, PMID: 10915796
Leads on, in another pathway, to: Addition of GlcNAc to the glycan on the A arm (in N-glycan trimming and elongation in the cis-Golgi)

3. Progressive trimming of alpha-1,2-linked mannose residues from Man7GlcNAc2 to produce Man5GlcNAc2
Reaction: (GlcNAc)2 (Man)7bc → 2 Man + (GlcNAc)2 (Man)5 (Asn)1
Compartment: Golgi lumen
Catalyst: MAN1A1/A2/C1 [Golgi membrane], mannosyl-oligosaccharide 1,2-alpha-mannosidase activity (EC 3.2.1.113)
Where:
  (GlcNAc)2 (Man)7bc = N(4)-{alpha-D-Man-(1->2)-alpha-D-Man-(1->3)-[alpha-D-Man-(1->3)-[alpha-D-Man-(1->2)-alpha-D-Man-(1->6)]-alpha-D-Man-(1->6)]-beta-D-Man-(1->4)-beta-D-GlcNAc-(1->4)-beta-D-GlcNAc}-Asn residue
References, PMID: 10915796
Leads on, in another pathway, to: Addition of GlcNAc to the glycan on the A arm (in N-glycan trimming and elongation in the cis-Golgi)

Participating genes (5): DDB_G0268754, DDB_G0284391, DDB_G0284393, DDB_G0284395, DDB_G0292918